Organism: Climacteris rufus. Proteins placed by automatic annotation (unreviewed entries).

Sub-pathway: D-glyceraldehyde 3-phosphate and acetaldehyde from 2-deoxy-alpha-D-ribose 1-phosphate
Step 2 of 2: deoxyribose-phosphate aldolase (EC 4.1.2.4). Genes: Dera (CLIRUF_R00508, A0A7K6QGJ7)
  2-deoxy-D-ribose 5-phosphate = D-glyceraldehyde 3-phosphate + acetaldehyde [RHEA:12821]

Pathway: 2-deoxy-D-ribose 1-phosphate degradation (carbohydrate degradation) in Climacteris rufus.
